Tricarboxylic acid cycle in Cupriavidus pauculus

Class: Carbohydrate metabolism. Proteins placed by automatic annotation (unreviewed entries).

Sub-pathway: succinate from succinyl-CoA (ligase route)
Step 1 of 1: succinate--CoA ligase (ADP-forming) (EC 6.2.1.5); succinate--CoA ligase (GDP-forming) (EC 6.2.1.4). Genes: sucD (CYJ10_17450, A0A2N5CA42), sucC (CYJ10_17445, A0A2N5CA71), sucD (CYJ10_03520, A0A2N5CJH8), sucC (CYJ10_03515, A0A2N5CJI3), sucC (EHF44_03050, A0A3G8GW36), sucD (EHF44_03055, A0A3G8GWY9), sucD (EHF44_18770, A0A3G8H4R8), sucC (EHF44_18765, A0A3G8H7I6), sucD (FOB72_12120, A0A5P2H4S2), sucC (FOB72_12125, A0A5P2H5U3)
  succinate + ATP + CoA = succinyl-CoA + ADP + phosphate [RHEA:17661]
  GTP + succinate + CoA = succinyl-CoA + GDP + phosphate [RHEA:22120]

Sub-pathway: fumarate from succinate (eukaryal route)
Step 1 of 1: succinate dehydrogenase (EC 1.3.5.1). Genes: CYJ10_19910 (A0A2N5C9X5), EHF44_10945 (A0A3G8H0W8), FOB72_02585 (A0A5P2H0L1)
  a quinone + succinate = fumarate + a quinol [RHEA:40523]

Sub-pathway: (S)-malate from fumarate
Step 1 of 1: fumarate hydratase (EC 4.2.1.2). Genes: fumC (CYJ10_22265, A0A2N5C7Q9), fumC (CYJ10_22430, A0A2N5C7T8), fumC (EHF44_21580, A0A3G8H671), fumC (FOB72_23625, A0A5P2HD07), fumC (FOB72_26640, A0A5P2HEW5)
  (S)-malate = fumarate + H2O [RHEA:12460]

Sub-pathway: oxaloacetate from (S)-malate (quinone route)
Step 1 of 1: malate dehydrogenase (quinone) (EC 1.1.5.4). Genes: mqo (CYJ10_13345, A0A2N5CCR5), mqo (FOB72_05895, A0A5P2H0Y7), mqo (FOB72_23610, A0A5P2HAL9)
  (S)-malate + a quinone = a quinol + oxaloacetate [RHEA:46012]

Sub-pathway: isocitrate from oxaloacetate
Step 1 of 2: citrate synthase (unknown stereospecificity) (EC 2.3.3.16); citrate (Si)-synthase (EC 2.3.3.1). Genes: gltA (CYJ10_19895, A0A2N5C9X0), gltA (EHF44_10960, A0A3G8H0D4), gltA (FOB72_02600, A0A5P2GZF9)
  oxaloacetate + acetyl-CoA + H2O = citrate + CoA + H(+) [RHEA:16845]
Step 1 of 2: citrate synthase (unknown stereospecificity) (EC 2.3.3.16); citrate (Si)-synthase (EC 2.3.3.1); 2-methylcitrate synthase (EC 2.3.3.5). Genes: CYJ10_25570 (A0A2N5C6J8), EHF44_13395 (A0A3G8H2E7), prpC (FOB72_05690, A0A5P2H261)
  oxaloacetate + acetyl-CoA + H2O = citrate + CoA + H(+) [RHEA:16845]
  propanoyl-CoA + oxaloacetate + H2O = (2S,3S)-2-methylcitrate + CoA + H(+) [RHEA:23780]
Step 2 of 2: aconitate hydratase (EC 4.2.1.3). Genes: acnA (CYJ10_13780, A0A2N5CCX2), acnA (FOB72_25295, A0A5P2HAT8)
  citrate = D-threo-isocitrate [RHEA:10336]
Step 2 of 2: aconitate hydratase (EC 4.2.1.3); 2-methylisocitrate dehydratase (EC 4.2.1.99). Genes: acnA (CYJ10_19945, A0A2N5C9Z6), CYJ10_09865 (A0A2N5CEV5), acnA (EHF44_10910, A0A3G8H0C0), acnB (EHF44_23505, A0A3G8H7K1), acnA (FOB72_02550, A0A5P2GZE7), FOB72_28030 (A0A5P2HCS0)
  citrate = D-threo-isocitrate [RHEA:10336]
  (2S,3R)-3-hydroxybutane-1,2,3-tricarboxylate = 2-methyl-cis-aconitate + H2O [RHEA:17941]

Not placed at a step:
Other members. Genes: CYJ10_28180 (A0A2N5C4R4), CYJ10_21350 (A0A2N5C8B0), sdhD (CYJ10_19915, A0A2N5CA13), CYJ10_18605 (A0A2N5CAP6), CYJ10_15680 (A0A2N5CC47), sdhD (EHF44_10940, A0A3G8H0L9), EHF44_14660 (A0A3G8H2J1), EHF44_19275 (A0A3G8H5D2), FOB72_00135 (A0A5P2GZI2), sdhD (FOB72_02580, A0A5P2GZS3), FOB72_03675 (A0A5P2H189), FOB72_13460 (A0A5P2H6J1), FOB72_29095 (A0A5P2HFZ6)
